S-adenosyl-L-methionine biosynthesis in Kribbella shirazensis

Class: Amino-acid biosynthesis. Proteins placed by automatic annotation (unreviewed entries).

Sub-pathway: S-adenosyl-L-methionine from L-methionine
Step 1 of 1: methionine adenosyltransferase (EC 2.5.1.6). Genes: metK (BJY22_004478, A0A7X6A200)
  L-methionine + ATP + H2O = S-adenosyl-L-methionine + phosphate + diphosphate [RHEA:21080]
